Pathway: Riboflavin metabolism - Petaurus breviceps papuanus (sugar glider)
KEGG pathway pbrv00740
Organism: Petaurus breviceps papuanus (sugar glider) (Eukaryotes > Animals > Mammals > other Metatheria)
Derived from the reference map by orthology, which does not show that the pathway is active here.
Class: Metabolism > Metabolism of cofactors and vitamins

## Reactions
  Riboflavin => FMN. ATP + Riboflavin <=> ADP + FMN (R00549, EC 2.7.1.26). Catalysed by riboflavin kinase: RFK (138158559).
  FMN => FAD. ATP + FMN <=> Diphosphate + FAD (R00161, EC 2.7.7.2). Catalysed by FAD synthetase: FLAD1 (138153664).
  FMN => Riboflavin. FMN + H2O <=> Riboflavin + Orthophosphate (R00548, EC 3.1.3.2). Catalysed by tartrate-resistant acid phosphatase type 5: ACP5 (138157436); lysosomal acid phosphatase: ACP2 (138163893).
  Riboflavin => Reduced riboflavin. Reduced riboflavin + NADP+ <=> Riboflavin + NADPH + H+ (R05707, EC 1.5.1.30). Catalysed by biliverdin reductase / flavin reductase: BLVRB (138154389).
  FAD => FMN. FAD + H2O <=> AMP + FMN (R00160, EC 3.6.1.9). Catalysed by ectonucleotide pyrophosphatase/phosphodiesterase family member 1/3: ENPP1 (138153253), ENPP3 (138153272).
  FAD => FADH2. FAD + NADPH + H+ <=> FADH2 + NADP+ (R09520, EC 1.5.1.30). Catalysed by biliverdin reductase / flavin reductase: BLVRB.
